Tyrosine metabolism - Pseudomonas lundensis
KEGG pathway plq00350
Organism: Pseudomonas lundensis (Prokaryotes > Bacteria > other Gammaproteobacteria > Pseudomonas)
The steps and any description are KEGG's general ones. This genome's genes are matched to them by orthology.
Class: Metabolism > Amino acid metabolism

Tyrosine degradation, tyrosine => homogentisate (module M00044, complete in this genome)
Step 1: L-Tyrosine <=> 3-(4-Hydroxyphenyl)pyruvate. L-Tyrosine + 2-Oxoglutarate <=> 3-(4-Hydroxyphenyl)pyruvate + L-Glutamate (R00734, EC 2.6.1.1, 2.6.1.57, 2.6.1.9). Catalysed by aspartate aminotransferase: AA042_18080; histidinol-phosphate aminotransferase: AA042_14795, AA042_01920; aromatic-amino-acid transaminase: AA042_19005.
Step 2: 3-(4-Hydroxyphenyl)pyruvate => Homogentisate. 3-(4-Hydroxyphenyl)pyruvate + Oxygen <=> Homogentisate + CO2 (R02521, EC 1.13.11.27). Catalysed by 4-hydroxyphenylpyruvate dioxygenase: AA042_20765.
Step 3: Homogentisate => 4-Maleylacetoacetate. Homogentisate + Oxygen <=> 4-Maleylacetoacetate (R02519, EC 1.13.11.5). Catalysed by homogentisate 1,2-dioxygenase: AA042_14965.
Step 4: 4-Maleylacetoacetate <=> 4-Fumarylacetoacetate (R03181, EC 5.2.1.2). Catalysed by maleylacetoacetate isomerase: AA042_14975.
Step 5: 4-Fumarylacetoacetate => Acetoacetate + Fumarate. Acetoacetate + Fumarate <=> 4-Fumarylacetoacetate + H2O (R01364, EC 3.7.1.2). Catalysed by fumarylacetoacetase: AA042_14970.

Further reactions
* Succinate semialdehyde => Succinate. Succinate semialdehyde + NAD+ + H2O <=> Succinate + NADH + H+ (R00713, EC 1.2.1.16). Catalysed by succinate-semialdehyde dehydrogenase / glutarate-semialdehyde dehydrogenase: AA042_10995.
* Succinate semialdehyde => Succinate. Succinate semialdehyde + NADP+ + H2O <=> Succinate + NADPH + H+ (R00714, EC 1.2.1.16, 1.2.1.79). Catalysed by succinate-semialdehyde dehydrogenase / glutarate-semialdehyde dehydrogenase: AA042_10995.
* 3,4-Dihydroxyphenylethyleneglycol <=> 3,4-Dihydroxymandelaldehyde. 3,4-Dihydroxyphenylethyleneglycol + NAD+ <=> 3,4-Dihydroxymandelaldehyde + NADH + H+ (R04880, EC 1.1.1.1). Catalysed by S-(hydroxymethyl)glutathione dehydrogenase / alcohol dehydrogenase: AA042_15910; alcohol dehydrogenase: AA042_16880.

Modules complete in this genome
* Tyrosine degradation, tyrosine => homogentisate (M00044)
